Organism: Homo sapiens

Predicted complexes listed under this subunit:
- ZNF623, [this subunit] [hu.MAP3]
- ZNF749, ZNF623, [this subunit] [hu.MAP3]
- ZNF749, ZNF623, [this subunit], GPR161, SCN11A, AKAP11 [hu.MAP3]

Subunit: PRKAR1B